# Predicted complex AMOTL2-TEAD2-WWTR1-YAP1
Organism: Homo sapiens
Complex Portal accession: CPX-24215

Components:
- YAP1 (Transcriptional coactivator YAP1, UniProt P46937)
- TEAD2 (Transcriptional enhancer factor TEF-4, UniProt Q15562)
- WWTR1 (WW domain-containing transcription regulator protein 1, UniProt Q9GZV5)
- AMOTL2 (Angiomotin-like protein 2, UniProt Q9Y2J4)

hu.MAP: huMAP3_01616.1
Evidence: machine learning method evidence used in automatic assertion (ECO:0008004)